Pathway: Glycine, serine and threonine metabolism - Haemophilus haemolyticus
KEGG pathway hhz00260
Organism: Haemophilus haemolyticus (Prokaryotes > Bacteria > other Gammaproteobacteria > Haemophilus)
Genes are placed on KEGG's reference pathway by orthology. The organism may not use every step.
Class: Metabolism > Amino acid metabolism

Serine is derived from 3-phospho-D-glycerate, an intermediate of glycolysis, and glycine is derived from serine. Threonine is an essential amino acid, which animals cannot synthesize. In bacteria and plants, threonine is derived from aspartate.

## Threonine biosynthesis, aspartate => homoserine => threonine (module M00018, complete in this genome)
(1) L-Aspartate => 4-Phospho-L-aspartate. ATP + L-Aspartate <=> ADP + 4-Phospho-L-aspartate (R00480, EC 2.7.2.4). Catalysed by aspartate kinase: lysC (NCTC10839_01241); bifunctional aspartokinase / homoserine dehydrogenase 1: thrA (NCTC10839_01810).
(2) 4-Phospho-L-aspartate => L-Aspartate 4-semialdehyde. L-Aspartate 4-semialdehyde + Orthophosphate + NADP+ <=> 4-Phospho-L-aspartate + NADPH + H+ (R02291, EC 1.2.1.11). Catalysed by aspartate-semialdehyde dehydrogenase: asd (NCTC10839_00562).
(3) L-Aspartate 4-semialdehyde <=> L-Homoserine. L-Homoserine + NAD+ <=> L-Aspartate 4-semialdehyde + NADH + H+ (R01773, EC 1.1.1.3). Catalysed by bifunctional aspartokinase / homoserine dehydrogenase 1: thrA. Alternatively: L-Homoserine + NADP+ <=> L-Aspartate 4-semialdehyde + NADPH + H+ (R01775, EC 1.1.1.3). Catalysed by bifunctional aspartokinase / homoserine dehydrogenase 1: thrA.
(4) L-Homoserine => O-Phospho-L-homoserine. ATP + L-Homoserine <=> ADP + O-Phospho-L-homoserine (R01771, EC 2.7.1.39). Catalysed by homoserine kinase: thrB (NCTC10839_01809).
(5) O-Phospho-L-homoserine => L-Threonine. O-Phospho-L-homoserine + H2O <=> L-Threonine + Orthophosphate (R01466, EC 4.2.3.1). Catalysed by threonine synthase: thrC (NCTC10839_01808).

## Serine biosynthesis, glycerate-3P => serine (module M00020, complete in this genome)
(1) 3-Phospho-D-glycerate <=> 3-Phosphonooxypyruvate. 3-Phospho-D-glycerate + NAD+ <=> 3-Phosphonooxypyruvate + NADH + H+ (R01513, EC 1.1.1.95). Catalysed by D-3-phosphoglycerate dehydrogenase / 2-oxoglutarate reductase: serA (NCTC10839_00350).
(2) 3-Phosphonooxypyruvate <=> O-Phospho-L-serine. O-Phospho-L-serine + 2-Oxoglutarate <=> 3-Phosphonooxypyruvate + L-Glutamate (R04173, EC 2.6.1.52). Catalysed by phosphoserine aminotransferase: serC (NCTC10839_01120).
(3) O-Phospho-L-serine => L-Serine. O-Phospho-L-serine + H2O <=> L-Serine + Orthophosphate (R00582, EC 3.1.3.3). Catalysed by phosphoserine phosphatase: serB (NCTC10839_00739).

## Further reactions
Glycine <=> L-Serine. 5,10-Methylenetetrahydrofolate + Glycine + H2O <=> Tetrahydrofolate + L-Serine (R00945, EC 2.1.2.1). Catalysed by glycine hydroxymethyltransferase: glyA (NCTC10839_00897).
L-Serine => Pyruvate. L-Serine <=> Pyruvate + Ammonia (R00220, EC 4.3.1.17, 4.3.1.19). Catalysed by L-serine dehydratase: sdaA (NCTC10839_00844); threonine dehydratase: ilvA (NCTC10839_00366).
Dihydrolipoylprotein => Lipoylprotein. Dihydrolipoylprotein + NAD+ <=> Lipoylprotein + NADH + H+ (R03815, EC 1.8.1.4). Catalysed by dihydrolipoyl dehydrogenase: lpdA (NCTC10839_01703).
L-Allothreonine => L-2-Amino-3-oxobutanoic acid. L-Allothreonine + NADP+ <=> L-2-Amino-3-oxobutanoic acid + NADPH + H+ (R10851, EC 1.1.1.381). Catalysed by 3-hydroxy acid dehydrogenase / malonic semialdehyde reductase: ydfG (NCTC10839_01433).
L-Threonine => 2-Oxobutanoate. L-Threonine <=> 2-Oxobutanoate + Ammonia (R00996, EC 4.3.1.19). Catalysed by threonine dehydratase: ilvA.
L-Serine => Phosphatidylserine. CDP-diacylglycerol + L-Serine <=> CMP + Phosphatidylserine (R01800, EC 2.7.8.8). Catalysed by CDP-diacylglycerol---serine O-phosphatidyltransferase: pssA (NCTC10839_00187).
L-Serine => L-Tryptophan. L-Serine + Indoleglycerol phosphate <=> L-Tryptophan + D-Glyceraldehyde 3-phosphate + H2O (R02722, EC 4.2.1.20). Catalysed by tryptophan synthase alpha chain: trpA (NCTC10839_01431); tryptophan synthase beta chain: trpB (NCTC10839_01432).
D-Glycerate <=> Hydroxypyruvate. D-Glycerate + NAD+ <=> Hydroxypyruvate + NADH + H+ (R01388, EC 1.1.1.29). Catalysed by glycerate dehydrogenase: NCTC10839_01309.
2-Phospho-D-glycerate <=> 3-Phospho-D-glycerate (R01518, EC 5.4.2.11). Catalysed by 2,3-bisphosphoglycerate-dependent phosphoglycerate mutase: gpmA (NCTC10839_00661).

## Modules complete in this genome
Serine biosynthesis, glycerate-3P => serine (M00020)
Threonine biosynthesis, aspartate => homoserine => threonine (M00018)
